MapMan bin: Solute transport > carrier-mediated transport > MFS superfamily > OCT family > organic cation transporter (OCT)
Species: Brassica napus
Database: MapMan bin assignment (PLAZA 5.0)
Identifier: 24.2.2.3.2
Parent bin: Solute transport > carrier-mediated transport > MFS superfamily > OCT family

Genes assigned to this bin (33):
- A02p18620
- C06p53300
- C02p36560
- A02p22770
- A07p39170
- A07p44440
- C08p17470
- C05p14540
- C02p22120
- A02p13750
- C05p14580
- A07p44480
- A06p12300
- C01p52060
- C02p30850
- A07p27160
- C05p14530
- C02p30830
- C05p43580
- C05p14550
- C05p14520
- C05p14570
- A01p40470
- C05p14590
- C06p47360
- C02p36600
- A06p12290
- A02p22790
- C06p53250
- C06p53290
- C06p29910
- A08p31350
- A05p28130
